Receptor: CRHR1
Organism: Canis lupus familiaris

Ligands in cell-cell communication lists:
1. CRH (Corticotropin-releasing hormone): listed by ConnectomeDB2025; inferred from the human pair; PMID 11123370, 15450949, 7692441, 9178757, 9326293, 9851694
2. UCN: listed by ConnectomeDB2025; inferred from the human pair; PMID 11123370, 11416224, 15450949, 8612563, 9423932
3. UCN3: listed by ConnectomeDB2025; inferred from the human pair; PMID 11416224